Pathway: Peroxisome - Halorhabdus tiamatea
KEGG pathway hti04146
Organism: Halorhabdus tiamatea (Prokaryotes > Archaea > Methanobacteriota > Halorhabdus)
The steps and any description are KEGG's general ones. This genome's genes are matched to them by orthology.
Only part of this genome's gene assignments is listed here.
Class: Cellular Processes > Transport and catabolism

Peroxisomes are essential organelles that play a key role in redox signalling and lipid homeostasis. They contribute to many crucial metabolic processes such as fatty acid oxidation, biosynthesis of ether lipids and free radical detoxification. The biogenesis of peroxisomes starts with the early peroxins PEX3, PEX16 and PEX19 and proceeds via several steps. The import of membrane proteins into peroxisomes needs PEX19 for recognition, targeting and insertion via docking at PEX3. Matrix proteins in the cytosol are recognized by peroxisomal targeting signals (PTS) and transported to the docking complex at the peroxisomal membrane. Peroxisomes' deficiencies lead to severe and often fatal inherited peroxisomal disorders (PD). PDs are usually classified in two groups. The first group is disorders of peroxisome biogenesis which include Zellweger syndrome, and the second group is single peroxisomal enzyme deficiencies.

## Genes
- HTIA_0464: isocitrate dehydrogenase [NADP] [K00031; EC 1.1.1.42]
- HTIA_1634: mevalonate kinase [K00869; EC 2.7.1.36]
- HTIA_2780: superoxide dismutase, Fe-Mn family [K04564; EC 1.15.1.1]
